Malonyl-CoA biosynthesis in Verticillium dahliae VdLs.17

Class: Lipid metabolism. Proteins placed by automatic annotation (unreviewed entries).

Sub-pathway: malonyl-CoA from acetyl-CoA
Step 1 of 1: biotin carboxylase (EC 6.3.4.14); acetyl-CoA carboxylase (EC 6.4.1.2). Genes: VDAG_03674 (G2X095)
  N(6)-biotinyl-L-lysyl-[protein] + hydrogencarbonate + ATP = N(6)-carboxybiotinyl-L-lysyl-[protein] + ADP + phosphate + H(+) [RHEA:13501]
  hydrogencarbonate + acetyl-CoA + ATP = malonyl-CoA + ADP + phosphate + H(+) [RHEA:11308]
